Gluconeogenesis in Glutamicibacter soli

Class: Carbohydrate biosynthesis. Proteins placed by automatic annotation (unreviewed entries).

Member: phosphoenolpyruvate carboxykinase (GTP) (EC 4.1.1.32). Genes: pckG (C1H84_13880, A0A365YBY2)
  oxaloacetate + GTP = phosphoenolpyruvate + GDP + CO2 [RHEA:10388]
Member: fructose-bisphosphatase (EC 3.1.3.11). Genes: glpX (C1H84_05520, A0A365YJL0)
  beta-D-fructose 1,6-bisphosphate + H2O = beta-D-fructose 6-phosphate + phosphate [RHEA:11064]
Member: pyruvate, water dikinase (EC 2.7.9.2). Genes: C1H84_08745 (A0A365YH92)
  pyruvate + ATP + H2O = phosphoenolpyruvate + AMP + phosphate + 2 H(+) [RHEA:11364]
Member: triose-phosphate isomerase (EC 5.3.1.1). Genes: tpiA (C1H84_01760, A0A365YNU5)
  D-glyceraldehyde 3-phosphate = dihydroxyacetone phosphate [RHEA:18585]
Member: pyruvate carboxylase (EC 6.4.1.1). Genes: C1H84_15450 (A0A365Y9K6)
  hydrogencarbonate + pyruvate + ATP = oxaloacetate + ADP + phosphate + H(+) [RHEA:20844]
